biotin biosynthesis from 8-amino-7-oxononanoate I

Organism: Citrus sinensis
Source: SweetorangeCyc enzyme list, placed on PMN pathways by enzyme name (computationally predicted pathway/genome database)

Reaction steps:
1. S-adenosyl-L-methionine + (8S)-8-amino-7-oxononanoate <=> S-adenosyl-4-methylsulfanyl-2-oxobutanoate + (7R,8S)-diaminononanoate (EC 2.6.1.62; DAPASYN-RXN)
   enzyme: 7,8-diaminopelargonic acid synthase, encoded by ORANGE1.1G031493M.G, ORANGE1.1G002941M.G
2. (7R,8S)-diaminononanoate + CO2 + ATP => dethiobiotin + phosphate + ADP + 3 H+ (EC 6.3.3.3; DETHIOBIOTIN-SYN-RXN)
   enzyme: dethiobiotin synthetase, encoded by ORANGE1.1G031493M.G, ORANGE1.1G002941M.G
3. 2 S-adenosyl-L-methionine + a sulfurated [sulfur carrier] + dethiobiotin + 2 reduced [2Fe-2S] ferredoxin => an unsulfurated [sulfur carrier] + biotin + 2 5'-deoxyadenosine + 2 L-methionine + 2 oxidized [2Fe-2S] ferredoxin (EC 2.8.1.6; 2.8.1.6-RXN)
   enzyme: biotin synthase, encoded by ORANGE1.1G040741M.G, ORANGE1.1G043887M.G, ORANGE1.1G041306M.G, ORANGE1.1G029354M.G, ORANGE1.1G041173M.G, ORANGE1.1G031532M.G, ORANGE1.1G016605M.G, ORANGE1.1G011535M.G

Genes (10): ORANGE1.1G031493M.G, ORANGE1.1G002941M.G, ORANGE1.1G040741M.G, ORANGE1.1G043887M.G, ORANGE1.1G041306M.G, ORANGE1.1G029354M.G, ORANGE1.1G041173M.G, ORANGE1.1G031532M.G, ORANGE1.1G016605M.G, ORANGE1.1G011535M.G

Identifier: PWY0-1507
Synonyms: biotin biosynthesis from 7-keto-8-aminopelargonate
Pathway class: Biotin Biosynthesis
Linked pathways: (8S)-8-amino-7-oxononanoate -> 8-amino-7-oxononanoate biosynthesis I; (8S)-8-amino-7-oxononanoate -> 8-amino-7-oxononanoate biosynthesis I
Evidence in the reference record: experimental

Summary (from the reference record of this pathway):
General information: biotin is a water soluble, heterocyclic cofactor for a small number of enzymes that facilitate the transfer of CO2 during carboxylation, decarboxylation and transcarboxylation reactions involved in fatty acid and carbohydrate metabolism [PMID 11706201, 15012185]. The biotin-requiring enzymes identified so far (including acetyl-CoA carboxylase, CPLX-6021, propionyl-CoA carboxylase, and pyruvate carboxylase) play essential roles in cell metabolism [PMID 8676868]. Biotin may also have functions in metabolism other than its mere catalytic role as an enzyme cofactor. It has been shown that biotin also carries out non-catalytic functions in the expression of methylcrotonyl-CoA carboxylase in Arabidopsis biotin-auxotroph mutants, by modulating and regulating gene expression [PMID 12644697]. Biotin biosynthesis is found in plants, bacteria (see BIOTIN-SYNTHESIS-PWY) and certain fungi. Although animals and most fungi cannot synthesize their own biotin, a daily intake is required for normal growth and development [PMID 11322938]. The biotin biosynthetic pathway has been explored in detail in bacteria (BIOTIN-SYNTHESIS-PWY). The ongoing success in sequencing whole genomes from other organisms has provided evidence that the general steps in bacterial biotin synthesis are conserved in plants [PMID 11322938]. About this pathway: The biotin pathway has been investigated using biotin-auxotroph mutants of bacteria and Arabidopsis thaliana. In Arabidopsis it could be shown that two enzymes correspond to certain mutations bio1 which has been shown to encode the biotin biosynthetic enzyme 7, 8-diaminopelargonic acid aminotransferase [PMID 8676868] and bio2 which encodes for the biotin synthase [PMID 8680961]. Biotin synthase is regarded as a key enzyme of the pathway. Despite of extensive studies the catalytic mechanism of this last step remains enigmatic and all the components involved in the reaction are not known yet. The reaction involves the insertion of a sulfur atom between the C 6 and C 9 of the imidazolidone ring of dethiobiotin and requires S-adenosyl-methionine (AdoMet) and a physiological reduction system to assemble the thiophene ring of biotin [PMID 0009501126]. During the reaction a radical species is generated by the reductive cleavage of AdoMet to introduce sulfur into dethiobiotin [PMID 11322938, 12714594]. The source of the sulfur in plants is not yet established but it has been proposed that biotin synthase itself may act as immediate sulfur donor hence proposing that biotin synthase is a reactant as well as a catalyst [PMID 9920791]. However, the biotin synthase activity could be clearly demonstrated in Arabidopsis utilizing the synthase and accessory proteins from E. coli [PMID 11706201]. It has been shown that mitochondrial components are necessary for the function of the enzyme, acting similar to the flavodoxin reduction system found in E. coli. The mitochondrial components identified were adrenodoxin, adrenodoxin reductase and cystein desulfurase (Nfs1) which proved to be essential for the plant biotin synthase reaction and accommodates the cellular location of the enzyme [PMID 12714594]. While the plant pathway is very similar to the bacterial one, a stable intermediate (9-mercaptodethiobiotin) was identified from cell cultures of lavender which differs from the pathway found in bacterial cells [PMID 8223585]. This compound is involved in the last step in biotin biosynthesis. The reaction, catalyzed by biotin synthase, is very complex and not yet fully understood. Furthermore, biotin synthase is the only enzyme of the pathway which has been investigated in plants on the molecular level [PMID 8680961, 9428635, 11706201, 12714594]. The enzyme catalyzing the first committed step of the biotin biosynthesis, i.e. 8-amino-7-oxononanoate synthase (AtbioF) is localised in the cytosol and not in the mitochondrium as is the last enzyme of the pathway biotin synthase. That strongly indicates that this pathway is compartimentalized which is also in contrast to the bacterial variant [PMID 16299174]. This complex spatial organization of biotin metabolism is comparable to the tetrahydrofolate biosynthesis (tetrahydrofolate biosynthesis II), another vitamin synthesized only by plants and microorganisms.
